Organism: Lotus japonicus
Source: MapMan bin assignment (MapMan store resource 543)

Genes assigned to this bin (1):
- lotjagi2g1v0268700

MapMan bin: Vesicle trafficking > endocytic trafficking > ESCRT-mediated sorting > ESCRT-III complex > regulatory component PROS
Identifier: 22.3.1.3.8
Parent bin: Vesicle trafficking > endocytic trafficking > ESCRT-mediated sorting > ESCRT-III complex
